Organism: Actinopolymorpha rutila. Proteins placed by automatic annotation (unreviewed entries).

Other members. Genes: F4554_002155 (A0A852Z8D8)

Pathway: dTDP-L-rhamnose biosynthesis (carbohydrate biosynthesis) in Actinopolymorpha rutila.
